MapMan bin: External stimuli response > symbiont > arbuscule branching > transcription factor (RAD1)
Species: Musa acuminata
Database: MapMan bin assignment (PLAZA 5.0)
Identifier: 26.10.2.3
Parent bin: External stimuli response > symbiont > arbuscule branching

Genes assigned to this bin (2):
- Ma06_g22250
- Ma08_g01100
